Organism: Priestia megaterium NBRC 15308 = ATCC 14581. Proteins placed by automatic annotation (unreviewed entries).

Member: 3-hydroxyacyl-CoA dehydrogenase (EC 1.1.1.35). Genes: BG04_1997 (A0A0B6AR85)
  a (3S)-3-hydroxyacyl-CoA + NAD(+) = a 3-oxoacyl-CoA + NADH + H(+) [RHEA:22432]

Pathway: fatty acid beta-oxidation (lipid metabolism) in Priestia megaterium NBRC 15308 = ATCC 14581.
